A KEGG organism pathway
Organism: Acuticoccus sp. I52.16.1 (Prokaryotes > Bacteria > Alphaproteobacteria > Acuticoccus)
Genes are placed on KEGG's reference pathway by orthology. The organism may not use every step.

Reaction sequence 1 (genes listed for only part of it)
(1) D-Glucose 1-phosphate => ADP-glucose. Reaction R00948. No gene is listed for this step.
(2) ADP-glucose => Amylose. Reaction R02421. No gene is listed for this step.
(3) Amylose <=> Starch (R02110, EC 2.4.1.18). Catalysed by 1,4-alpha-glucan branching enzyme: glgB (MRB58_08295).
(4) Starch => Maltodextrin. Starch + n H2O <=> (n+1) Maltodextrin (R11261, EC 3.2.1.68). Catalysed by isoamylase: glgX (MRB58_08290).
(5) Maltodextrin <=> 1-alpha-D-[(1->4)-alpha-D-Glucosyl](n-1)-alpha-D-glucopyranoside (R01824, EC 5.4.99.15). Catalysed by (1->4)-alpha-D-glucan 1-alpha-D-glucosylmutase: treY (MRB58_08275).
(6) 1-alpha-D-[(1->4)-alpha-D-Glucosyl](n-1)-alpha-D-glucopyranoside => alpha,alpha-Trehalose. 1-alpha-D-[(1->4)-alpha-D-Glucosyl](n-1)-alpha-D-glucopyranoside + H2O <=> alpha,alpha-Trehalose + Maltodextrin (R11256, EC 3.2.1.141). Catalysed by maltooligosyltrehalose trehalohydrolase: treZ (MRB58_08285).

Further reactions
  D-Glucose 1-phosphate => UDP-glucose. UTP + D-Glucose 1-phosphate <=> Diphosphate + UDP-glucose (R00289, EC 2.7.7.9). Catalysed by UTP--glucose-1-phosphate uridylyltransferase: galU (MRB58_19180).
  Starch => D-Glucose 1-phosphate. Starch + Orthophosphate <=> Amylose + D-Glucose 1-phosphate (R02111, EC 2.4.1.1). Catalysed by 4-alpha-glucanotransferase: malQ (MRB58_08280).
  D-Glucose 1-phosphate <=> D-Glucose 6-phosphate (R08639, EC 5.4.2.2). Catalysed by phosphomannomutase / phosphoglucomutase: MRB58_03475.
  D-Glucose => D-Glucose 6-phosphate. ATP + D-Glucose <=> ADP + D-Glucose 6-phosphate (R00299, EC 2.7.1.2). Catalysed by glucokinase: glk (MRB58_02605).
  UDP-glucose + D-Glucose 6-phosphate => alpha,alpha'-Trehalose 6-phosphate. UDP-glucose + alpha-D-Glucose 6-phosphate <=> UDP + alpha,alpha'-Trehalose 6-phosphate (R02737, EC 2.4.1.15). Catalysed by trehalose 6-phosphate synthase: MRB58_13080, MRB58_22100.
  alpha,alpha'-Trehalose 6-phosphate => alpha,alpha-Trehalose. alpha,alpha'-Trehalose 6-phosphate + H2O <=> alpha,alpha-Trehalose + Orthophosphate (R02778, EC 3.1.3.12). Catalysed by trehalose 6-phosphate phosphatase: otsB (MRB58_13095).
  alpha-Maltose 1-phosphate => Amylose. alpha-Maltose 1-phosphate + Amylose(n) <=> Orthophosphate + Amylose(n+2) (R09994, EC 2.4.99.16). Catalysed by starch synthase (maltosyl-transferring): MRB58_08305.
  Cellobiose => D-Glucose. Cellobiose + H2O <=> 2 D-Glucose (R00306, EC 3.2.1.21). Catalysed by beta-glucosidase: MRB58_12745.
  Cellulose => Cellodextrin. Cellulose + H2O <=> Cellulose + Cellodextrin (R11307, EC 3.2.1.4). Catalysed by endoglucanase: MRB58_03080, MRB58_20775, MRB58_21480.
  Cellodextrin => Cellobiose + D-Glucose. Cellodextrin + (n-2) H2O <=> (n-2) D-Glucose + Cellobiose (R02887, EC 3.2.1.21). Catalysed by beta-glucosidase: MRB58_12745.
  Cellodextrin <=> Cellobiose (R11308, EC 3.2.1.4). Catalysed by endoglucanase: MRB58_03080, MRB58_20775, MRB58_21480.
  Starch => D-Glucose. Starch + H2O <=> D-Glucose + Starch (R01790, EC 3.2.1.3). Catalysed by glucoamylase: MRB58_12700.
  Starch <=> Dextrin + Maltose (R02112, EC 3.2.1.1). Catalysed by maltose alpha-D-glucosyltransferase / alpha-amylase: treS (MRB58_08300).
  Maltose <=> alpha,alpha-Trehalose (R01557, EC 5.4.99.16). Catalysed by maltose alpha-D-glucosyltransferase / alpha-amylase: treS.
  Maltose => D-Glucose + Amylose. Amylose + n D-Glucose <=> n Maltose (R05196, EC 2.4.1.25). Catalysed by 4-alpha-glucanotransferase: malQ.
  Dextrin => D-Glucose. Dextrin + H2O <=> D-Glucose + Dextrin (R01791, EC 3.2.1.3). Catalysed by glucoamylase: MRB58_12700.
  Maltodextrin => Maltose. Maltodextrin + H2O <=> Maltose (R11262, EC 3.2.1.1). Catalysed by maltose alpha-D-glucosyltransferase / alpha-amylase: treS.
  D-Fructose => D-Fructose 6-phosphate. ATP + D-Fructose <=> ADP + D-Fructose 6-phosphate (R00760, EC 2.7.1.4). Catalysed by fructokinase: MRB58_06825, MRB58_19520.
  UDP-glucose => Cellulose. UDP-glucose + Cellulose <=> UDP + Cellulose (R02889, EC 2.4.1.12). Catalysed by cellulose synthase (UDP-forming): bcsA (MRB58_07280).
  beta-D-Glucoside => D-Glucose. beta-D-Glucoside + H2O <=> D-Glucose + ROH (R03527, EC 3.2.1.21). Catalysed by beta-glucosidase: MRB58_12745.

This pathway is Starch and sucrose metabolism - Acuticoccus sp. I52.16.1.
KEGG pathway acut00500
Class: Metabolism > Carbohydrate metabolism
